Organism: Oceanibaculum indicum P24. Proteins placed by automatic annotation (unreviewed entries).

Sub-pathway: D-glyceraldehyde 3-phosphate and beta-D-fructose 6-phosphate from D-ribose 5-phosphate and D-xylulose 5-phosphate (non-oxidative stage)
Step 2 of 3: transaldolase (EC 2.2.1.2). Genes: tal (P24_04540, K2JUS2)
  D-sedoheptulose 7-phosphate + D-glyceraldehyde 3-phosphate = D-erythrose 4-phosphate + beta-D-fructose 6-phosphate [RHEA:17053]

Pathway: pentose phosphate pathway (carbohydrate degradation) in Oceanibaculum indicum P24.
